# Starch and sucrose metabolism - Methanosphaera stadtmanae
KEGG pathway mst00500
Organism: Methanosphaera stadtmanae (Prokaryotes > Archaea > Methanobacteriota > Methanosphaera)
Derived from the reference map by orthology, which does not show that the pathway is active here.
Class: Metabolism > Carbohydrate metabolism

Reactions:
* D-Glucose 1-phosphate => UDP-glucose. UTP + D-Glucose 1-phosphate <=> Diphosphate + UDP-glucose (R00289, EC 2.7.7.9). Catalysed by UTP--glucose-1-phosphate uridylyltransferase: Msp_1101.
* D-Glucose 1-phosphate <=> D-Glucose 6-phosphate (R08639, EC 5.4.2.2). Catalysed by phosphomannomutase / phosphoglucomutase: Msp_0263.
* D-Glucose 1-phosphate => CDP-glucose. CTP + D-Glucose 1-phosphate <=> Diphosphate + CDP-glucose (R00956, EC 2.7.7.33). Catalysed by glucose-1-phosphate cytidylyltransferase: Msp_0531.

Compounds on the reference map, across all species:
UDP-glucose; D-Glucose; D-Fructose 6-phosphate; Sucrose; D-Glucose 6-phosphate; D-Fructose; D-Glucose 1-phosphate; Cellobiose; Maltose; Isomaltose; Starch; Dextran; GDP-glucose; ADP-glucose; CDP-glucose; beta-D-Glucose 1-phosphate; alpha,alpha'-Trehalose 6-phosphate; Amylose; Dextrin; Cellulose; beta-D-Glucoside; 1,3-beta-D-Glucan; Cyclomaltodextrin; alpha,alpha-Trehalose; alpha-D-Glucose 1,6-bisphosphate; Levanbiose; Cellodextrin; Maltodextrin; Sucrose 6'-phosphate; Maltose 6'-phosphate; (2,1-beta-D-Fructosyl)n; 6-Phospho-beta-D-glucosyl-(1,4)-D-glucose; 3-Ketosucrose; Levan; 1-alpha-D-[(1->4)-alpha-D-Glucosyl](n-1)-alpha-D-glucopyranoside; Sucrose 6-phosphate; alpha-Maltose 1-phosphate

Related pathways:
* Glycolysis / Gluconeogenesis; Amino sugar and nucleotide sugar metabolism
